One subsystem of phaeogem Chordaria linearis, a genome-scale metabolic model of Chordaria linearis: 4 reactions and 12 genes.

- malonyl-CoA + α-linolenoyl-CoA + H+ => (11Z,14Z,17Z)-3-oxoicosatrienoyl-CoA + CoA + CO2 in the cytosol. RXN-13441, encoded by (C_linearis_contig63_13652_1) or (C_linearis_contig14_2876_1) or (C_linearis_contig63_13599_1) or (C_linearis_contig2_4945_1) or (C_linearis_contig27_6813_1) or (C_linearis_contig19_4574_1).
- (11Z,14Z,17Z)-3-oxoicosatrienoyl-CoA + NAD(P)H + H+ => (3R,11Z,14Z,17Z)-3-hydroxyicosatrienoyl-CoA + NAD(P)+ in the cytosol. RXN-12994, encoded by (C_linearis_contig5_11580_1) or (C_linearis_contig15_3313_1).
- (3R,11Z,14Z,17Z)-3-hydroxyicosatrienoyl-CoA => (2E,11Z,14Z,17Z)-icosatetraenoyl-CoA + H2O in the cytosol. RXN-13001, encoded by (C_linearis_contig73_14936_1) or (C_linearis_contig36_9181_1).
- (2E,11Z,14Z,17Z)-icosatetraenoyl-CoA + NADH + H+ => (11Z,14Z,17Z)-icosatrienoyl-CoA + NAD+ in the cytosol. RXN-12997, encoded by (C_linearis_contig15_3284_1) or (C_linearis_contig37_9298_1).

Subsystem: juniperonate biosynthesis